Valine, leucine, and isoleucine metabolism in Nitrosomonas oligotropha Nm75
Subsystem of EMBL GEMs Nitrosomonas oligotropha Nm75, a genome-scale metabolic model of Nitrosomonas oligotropha Nm75. It holds 15 reactions and 10 genes.
The model file names no subsystems; reactions are grouped by the subsystem or pathway that their identifiers have in BiGG, VMH, KEGG or MetaCyc, so a group may be only a fragment of its pathway.

- H+ + 2 Pyruvate => (S)-2-Acetolactate + CO2 in the cytosol. Acetolactate synthase (EC 2.2.1.6), encoded by WP_090319559.1 and WP_090319562.1.
- (R)-2,3-Dihydroxy-3-methylbutanoate + NADP+ <=> (S)-2-Acetolactate + H+ + NADPH in the cytosol. Ketol-acid reductoisomerase (2,3-dihydroxy-3-methylbutanoate) (EC 1.1.1.86), encoded by WP_090319565.1.
- (R)-2,3-Dihydroxy-3-methylbutanoate => 3-Methyl-2-oxobutanoate + H2O in the cytosol. Dihydroxy-acid dehydratase (2,3-dihydroxy-3-methylbutanoate) (EC 4.2.1.9), encoded by WP_090315799.1.
- 3-Methyl-2-oxobutanoate + Acetyl-CoA + H2O => 3-Carboxy-3-hydroxy-4-methylpentanoate + CoA + H+ in the cytosol. 2-isopropylmalate synthase (EC 2.3.3.13), encoded by WP_090319574.1.
- 2-Isopropylmaleate + H2O <=> 3-Carboxy-3-hydroxy-4-methylpentanoate in the cytosol. 2-isopropylmalate hydratase (EC 4.2.1.33), encoded by WP_090319714.1 and WP_090319717.1.
- 2-Oxoglutarate + L-Valine <=> 3-Methyl-2-oxobutanoate + L-Glutamate in the cytosol. Valine transaminase (EC 2.6.1.6), encoded by WP_090315747.1.
- 2-Oxoglutarate + L-Isoleucine <=> (S)-3-Methyl-2-oxopentanoate + L-Glutamate in the cytosol. Isoleucine transaminase (EC 2.6.1.42), encoded by WP_090315747.1.
- 4-Methyl-2-oxopentanoate + L-Glutamate => 2-Oxoglutarate + L-Leucine in the cytosol. Leucine transaminase (irreversible) (EC 2.6.1.67), encoded by WP_090315747.1.
- 3-Carboxy-2-hydroxy-4-methylpentanoate + NAD+ => 3-Carboxy-4-methyl-2-oxopentanoate + H+ + NADH in the cytosol. 3-isopropylmalate dehydrogenase (EC 1.1.1.85), encoded by WP_090319821.1.
- 3-Carboxy-4-methyl-2-oxopentanoate + H+ => 4-Methyl-2-oxopentanoate + CO2 in the cytosol. 2-Oxo-4-methyl-3-carboxypentanoate decarboxylation (EC 1.1.1.85), spontaneous (no gene).
- 3-Carboxy-2-hydroxy-4-methylpentanoate <=> 2-Isopropylmaleate + H2O in the cytosol. 3-isopropylmalate dehydratase (EC 4.2.1.33), encoded by WP_090319714.1 and WP_090319717.1.
- L-Threonine => 2-Oxobutanoate + Ammonium in the cytosol. L-threonine deaminase (EC 4.3.1.19), encoded by WP_090316619.1.
- 2-Oxobutanoate + H+ + Pyruvate => (S)-2-Aceto-2-hydroxybutanoate + CO2 in the cytosol. 2-aceto-2-hydroxybutanoate synthase (EC 2.2.1.6), encoded by WP_090319559.1 and WP_090319562.1.
- (S)-2-Aceto-2-hydroxybutanoate + H+ + NADPH <=> (R)-2,3-Dihydroxy-3-methylpentanoate + NADP+ in the cytosol. Ketol-acid reductoisomerase (2-Acetolactate) (EC 1.1.1.86), encoded by WP_090319565.1.
- (R)-2,3-Dihydroxy-3-methylpentanoate => (S)-3-Methyl-2-oxopentanoate + H2O in the cytosol. Dihydroxy-acid dehydratase (2,3-dihydroxy-3-methylpentanoate) (EC 4.2.1.9), encoded by WP_090315799.1.

Genes: WP_090319559.1, WP_090319562.1, WP_090315799.1, WP_090315747.1, WP_090319821.1, WP_090319714.1, WP_090319717.1, WP_090319574.1, WP_090319565.1, WP_090316619.1